Organism: Delftia acidovorans SPH-1. Proteins placed by automatic annotation (unreviewed entries).

Sub-pathway: isopentenyl diphosphate from 1-deoxy-D-xylulose 5-phosphate
Step 1 of 6: 1-deoxy-D-xylulose-5-phosphate reductoisomerase (EC 1.1.1.267). Genes: dxr (Daci_4942, A9BMM6)
  2-C-methyl-D-erythritol 4-phosphate + NADP(+) = 1-deoxy-D-xylulose 5-phosphate + NADPH + H(+) [RHEA:13717]
Step 2 of 6: 2-C-methyl-D-erythritol 4-phosphate cytidylyltransferase (EC 2.7.7.60). Genes: ispD (Daci_2849, A9BVX4)
  2-C-methyl-D-erythritol 4-phosphate + CTP + H(+) = 4-CDP-2-C-methyl-D-erythritol + diphosphate [RHEA:13429]
Step 4 of 6: 2-C-methyl-D-erythritol 2,4-cyclodiphosphate synthase (EC 4.6.1.12). Genes: ispF (Daci_2850, A9BVX5)
  4-CDP-2-C-methyl-D-erythritol 2-phosphate = 2-C-methyl-D-erythritol 2,4-cyclic diphosphate + CMP [RHEA:23864]
Step 5 of 6: (E)-4-hydroxy-3-methylbut-2-enyl-diphosphate synthase (flavodoxin) (EC 1.17.7.3). Genes: ispG (Daci_5019, A9BMV3)
  (2E)-4-hydroxy-3-methylbut-2-enyl diphosphate + oxidized [flavodoxin] + H2O + 2 H(+) = 2-C-methyl-D-erythritol 2,4-cyclic diphosphate + reduced [flavodoxin] [RHEA:43604]
Step 6 of 6: 4-hydroxy-3-methylbut-2-enyl diphosphate reductase (EC 1.17.7.4). Genes: ispH (Daci_1906, A9BYK3)
  isopentenyl diphosphate + 2 oxidized [2Fe-2S]-[ferredoxin] + H2O = (2E)-4-hydroxy-3-methylbut-2-enyl diphosphate + 2 reduced [2Fe-2S]-[ferredoxin] + 2 H(+) [RHEA:24488]
  dimethylallyl diphosphate + 2 oxidized [2Fe-2S]-[ferredoxin] + H2O = (2E)-4-hydroxy-3-methylbut-2-enyl diphosphate + 2 reduced [2Fe-2S]-[ferredoxin] + 2 H(+) [RHEA:24825]

Pathway: isopentenyl diphosphate biosynthesis via DXP pathway (isoprenoid biosynthesis) in Delftia acidovorans SPH-1.
